Pyridoxal phosphate biosynthesis in Sulfurisphaera tokodaii 7

Genome GCF_000011205.1 (Crenarchaeota); 2 of 8 orthologous groups present.

- SNZ1, Pyridoxal 5'-phosphate synthase subunit PdxS (COG0214; EC 4.3.3.6): STK_RS08075 (WP_010979488.1, 336 aa)
  aldehydo-D-ribose 5-phosphate + D-glyceraldehyde 3-phosphate + L-glutamine = pyridoxal 5'-phosphate + L-glutamate + phosphate + 3 H2O + H(+)
- SNZ2, Pyridoxal 5'-phosphate synthase subunit PdxT (glutamine amidotransferase) (COG0311; EC 4.3.3.6): STK_RS08080 (WP_010979489.1, 200 aa)
  aldehydo-D-ribose 5-phosphate + D-glyceraldehyde 3-phosphate + L-glutamine = pyridoxal 5'-phosphate + L-glutamate + phosphate + 3 H2O + H(+)
Not found in this genome: PdxB (COG1052), dxs (COG1154), pdxA (COG1995), pdxJ (COG0854), pdxK (COG2240), pdxH (COG0259)
